Organism: Arabidopsis halleri
Source: PlantRegMap
Method: promoter scan with the factor's binding motif, no further support

Genes with the motif in their promoter (492):
Araha.14089s0002, Araha.17825s0001, Araha.5540s0012, Araha.2321s0007, Araha.38982s0001, Araha.11325s0006, Araha.32519s0002, Araha.24635s0004, Araha.2258s0002, Araha.5366s0008, Araha.26778s0005, Araha.12291s0006, Araha.72070s0001, Araha.12632s0009, Araha.51711s0001, Araha.7904s0017, Araha.7846s0006, Araha.32379s0003, Araha.31737s0005, Araha.6774s0002, Araha.7389s0006, Araha.8490s0005, Araha.0632s0030, Araha.7998s0001, Araha.32009s0002,
Araha.1826s0001, Araha.1146s0009, Araha.1323s0004, Araha.32691s0005, Araha.1159s0007, Araha.18775s0003, Araha.14871s0002, Araha.4221s0004, Araha.9823s0001, Araha.71984s0001, Araha.6954s0002, Araha.4507s0010, Araha.0490s0002, Araha.40693s0001, Araha.0408s0004, Araha.19845s0001, Araha.1964s0008, Araha.6740s0003, Araha.19829s0004, Araha.11100s0005, Araha.8729s0001, Araha.4439s0003, Araha.10862s0010, Araha.4848s0004, Araha.0408s0001,
Araha.4005s0004, Araha.7805s0009, Araha.19953s0005, Araha.3950s0002, Araha.29348s0001, Araha.20926s0004, Araha.4996s0014, Araha.18459s0010, Araha.2933s0007, Araha.3358s0007, Araha.16461s0002, Araha.20560s0012, Araha.58716s0001, Araha.13956s0005, Araha.66529s0001, Araha.2163s0003, Araha.0689s0011, Araha.0529s0001, Araha.5903s0003, Araha.1483s0003, Araha.10959s0002, Araha.6832s0002, Araha.0363s0006, Araha.9221s0001, Araha.1373s0009,
Araha.1212s0003, Araha.2310s0012, Araha.10683s0006, Araha.27810s0004, Araha.0464s0002, Araha.3597s0017, Araha.2668s0001, Araha.1403s0011, Araha.54754s0002, Araha.3362s0053, Araha.14402s0001, Araha.9974s0001, Araha.26667s0006, Araha.57496s0003, Araha.12053s0004, Araha.22556s0009, Araha.6832s0003, Araha.60104s0001, Araha.28802s0002, Araha.12146s0002, Araha.65784s0001, Araha.19199s0002, Araha.6174s0014, Araha.12798s0007, Araha.12798s0019,
Araha.16804s0004, Araha.0776s0003, Araha.54902s0001, Araha.8095s0003, Araha.42074s0002, Araha.18229s0006, Araha.7834s0017, Araha.7904s0018, Araha.2584s0011, Araha.10230s0002, Araha.1906s0011, Araha.3868s0019, Araha.28434s0003, Araha.18658s0002, Araha.41631s0001, Araha.67904s0002, Araha.1906s0013, Araha.28926s0004, Araha.7719s0001, Araha.4673s0002, Araha.3975s0005, Araha.17508s0003, Araha.15521s0005, Araha.1408s0001, Araha.0018s0017,
Araha.4647s0005, Araha.23423s0001, Araha.34586s0001, Araha.31673s0004, Araha.4765s0002, Araha.63572s0003, Araha.12291s0008, Araha.0437s0005, Araha.6547s0002, Araha.33007s0001, Araha.5354s0010, Araha.0689s0010, Araha.8919s0004, Araha.1898s0005, Araha.7188s0001, Araha.5344s0001, Araha.12093s0003, Araha.14554s0001, Araha.1084s0007, Araha.24506s0008, Araha.6604s0007, Araha.30759s0004, Araha.37876s0004, Araha.39200s0006, Araha.3455s0010,
Araha.4566s0001, Araha.0407s0002, Araha.14473s0008, Araha.19926s0008, Araha.1545s0001, Araha.46532s0001, Araha.14221s0003, Araha.3034s0032, Araha.15521s0013, Araha.4706s0016, Araha.29022s0001, Araha.14454s0001, Araha.13956s0004, Araha.4309s0016, Araha.11126s0014, Araha.8919s0003, Araha.13311s0001, Araha.8092s0015, Araha.6542s0003, Araha.2597s0006, Araha.11500s0001, Araha.15421s0001, Araha.0859s0002, Araha.33985s0005, Araha.7406s0026,
Araha.61868s0001, Araha.33366s0004, Araha.25971s0003, Araha.26539s0001, Araha.20405s0005, Araha.27797s0003, Araha.6873s0005, Araha.27964s0001, Araha.0643s0001, Araha.17879s0001, Araha.2933s0006, Araha.1610s0030, Araha.14794s0001, Araha.1407s0048, Araha.31279s0005, Araha.10135s0004, Araha.18811s0002, Araha.3975s0002, Araha.0510s0003, Araha.38519s0001, Araha.2521s0008, Araha.18811s0001, Araha.9216s0002, Araha.33712s0001, Araha.1906s0019,
Araha.1140s0003, Araha.1904s0001, Araha.4996s0015, Araha.1854s0008, Araha.4353s0012, Araha.18775s0004, Araha.33992s0003, Araha.30365s0003, Araha.44660s0003, Araha.2310s0013, Araha.8092s0016, Araha.1612s0003, Araha.1155s0002, Araha.10564s0007, Araha.5397s0006, Araha.6604s0008, Araha.31279s0004, Araha.31626s0001, Araha.46353s0001, Araha.71503s0001, Araha.3727s0001, Araha.3205s0015, Araha.9900s0001, Araha.2755s0003, Araha.14397s0005,
Araha.2615s0002, Araha.25491s0001, Araha.2912s0003, Araha.15729s0001, Araha.1252s0011, Araha.30177s0014, Araha.33392s0002, Araha.21343s0001, Araha.25145s0004, Araha.3403s0021, Araha.30213s0002, Araha.10572s0011, Araha.3780s0003, Araha.19157s0014, Araha.14705s0002, Araha.3950s0001, Araha.27196s0002, Araha.1252s0013, Araha.0253s0009, Araha.32691s0004, Araha.19449s0014, Araha.12146s0003, Araha.26158s0001, Araha.20637s0001, Araha.2490s0004,
Araha.35209s0002, Araha.19321s0007, Araha.16775s0001, Araha.5004s0007, Araha.2668s0003, Araha.4197s0005, Araha.13924s0004, Araha.43546s0002, Araha.15831s0006, Araha.17802s0001, Araha.44660s0002, Araha.17083s0003, Araha.12533s0001, Araha.21266s0001, Araha.3842s0010, Araha.49900s0001, Araha.61708s0001, Araha.33903s0001, Araha.17228s0001, Araha.8855s0009, Araha.35607s0005, Araha.2866s0001, Araha.1713s0003, Araha.42864s0002, Araha.8008s0004,
Araha.1696s0003, Araha.24337s0006, Araha.9462s0010, Araha.10305s0002, Araha.44968s0001, Araha.61722s0001, Araha.1445s0002, Araha.11745s0003, Araha.5052s0015, Araha.13428s0002, Araha.3633s0004, Araha.25676s0010, Araha.56299s0001, Araha.12795s0008, Araha.49920s0001, Araha.17510s0004, Araha.29818s0001, Araha.13527s0001, Araha.14813s0015, Araha.36739s0001, Araha.1149s0001, Araha.10283s0004, Araha.10425s0002, Araha.13465s0004, Araha.14034s0001,
Araha.43502s0001, Araha.4507s0009, Araha.14948s0001, Araha.12285s0011, Araha.24952s0003, Araha.4647s0006, Araha.56193s0001, Araha.38841s0001, Araha.9299s0002, Araha.9569s0005, Araha.30213s0004, Araha.2152s0036, Araha.0018s0018, Araha.19926s0007, Araha.1435s0013, Araha.2504s0009, Araha.48281s0002, Araha.6606s0002, Araha.21191s0003, Araha.20560s0013, Araha.4706s0012, Araha.0363s0005, Araha.26347s0003, Araha.57632s0005, Araha.1946s0006,
Araha.2210s0008, Araha.19066s0001, Araha.2816s0005, Araha.1412s0009, Araha.1407s0009, Araha.0632s0029, Araha.7223s0009, Araha.9897s0002, Araha.1835s0014, Araha.9462s0006, Araha.6174s0031, Araha.18004s0001, Araha.5675s0006, Araha.2190s0007, Araha.26260s0002, Araha.3451s0011, Araha.64645s0001, Araha.11715s0002, Araha.11756s0218, Araha.17825s0009, Araha.9617s0003, Araha.12210s0014, Araha.3287s0015, Araha.1634s0003, Araha.43359s0001,
Araha.2773s0023, Araha.9736s0001, Araha.5052s0033, Araha.5658s0012, Araha.0550s0041, Araha.2479s0001, Araha.8689s0013, Araha.36252s0001, Araha.2699s0017, Araha.14754s0002, Araha.10415s0002, Araha.10817s0004, Araha.32835s0001, Araha.1138s0018, Araha.62027s0001, Araha.61402s0001, Araha.4538s0013, Araha.5970s0002, Araha.1084s0010, Araha.0850s0007, Araha.1971s0013, Araha.18459s0011, Araha.0838s0016, Araha.30285s0001, Araha.3179s0005,
Araha.7254s0013, Araha.22585s0002, Araha.21185s0007, Araha.1403s0012, Araha.3358s0003, Araha.16094s0001, Araha.1906s0020, Araha.33322s0001, Araha.10772s0007, Araha.56374s0002, Araha.5826s0009, Araha.12450s0006, Araha.4647s0001, Araha.20402s0002, Araha.11024s0005, Araha.1612s0011, Araha.5927s0002, Araha.32701s0002, Araha.32801s0001, Araha.9917s0004, Araha.9128s0002, Araha.12168s0005, Araha.72004s0001, Araha.15624s0005, Araha.2597s0007,
Araha.49879s0006, Araha.1295s0009, Araha.3975s0004, Araha.60562s0001, Araha.43843s0003, Araha.55270s0001, Araha.3091s0013, Araha.15651s0001, Araha.1578s0019, Araha.7024s0009, Araha.1407s0012, Araha.1212s0006, Araha.3685s0002, Araha.3691s0001, Araha.4747s0004, Araha.57301s0001, Araha.5436s0001, Araha.19221s0001, Araha.10294s0003, Araha.0764s0004, Araha.10772s0008, Araha.4890s0005, Araha.68811s0002, Araha.9581s0005, Araha.3147s0003,
Araha.2031s0004, Araha.4352s0003, Araha.5020s0010, Araha.24506s0007, Araha.26667s0007, Araha.7505s0004, Araha.23599s0004, Araha.3455s0009, Araha.7513s0009, Araha.15521s0004, Araha.7691s0001, Araha.7208s0001, Araha.22350s0001, Araha.40638s0001, Araha.7024s0010, Araha.65170s0007, Araha.25436s0004, Araha.0783s0018, Araha.16709s0001, Araha.1122s0004, Araha.18623s0001, Araha.19321s0008, Araha.4092s0017, Araha.4917s0001, Araha.1084s0006,
Araha.31655s0001, Araha.27097s0002, Araha.0374s0006, Araha.8008s0006, Araha.17470s0007, Araha.29796s0002, Araha.27966s0002, Araha.2769s0010, Araha.4786s0001, Araha.0238s0004, Araha.4747s0005, Araha.32749s0001, Araha.1323s0005, Araha.26778s0004, Araha.35043s0002, Araha.10433s0001, Araha.20723s0002, Araha.3034s0044, Araha.2124s0007, Araha.5366s0002, Araha.0525s0009, Araha.11630s0012, Araha.2177s0019, Araha.57288s0004, Araha.11584s0001,
Araha.1682s0007, Araha.9126s0002, Araha.29161s0001, Araha.0306s0005, Araha.13949s0008, Araha.8614s0009, Araha.42074s0001, Araha.0306s0001, Araha.35694s0001, Araha.10976s0017, Araha.46337s0001, Araha.0656s0004, Araha.43376s0001, Araha.3093s0024, Araha.22999s0007, Araha.7805s0008, Araha.1407s0005

Regulon: Araha.18894s0004 targets
